A KEGG organism pathway
Organism: Methylophilus sp. TWE2 (Prokaryotes > Bacteria > Betaproteobacteria > Methylophilus)
Projected from a reference pathway through KEGG orthologs, so not all of it need apply to this organism.

[Reaction sequence 1]
(1) Phosphoenolpyruvate + D-Erythrose 4-phosphate => 2-Dehydro-3-deoxy-D-arabino-heptonate 7-phosphate. Phosphoenolpyruvate + D-Erythrose 4-phosphate + H2O <=> 2-Dehydro-3-deoxy-D-arabino-heptonate 7-phosphate + Orthophosphate (R01826, EC 2.5.1.54). Catalysed by 3-deoxy-7-phosphoheptulonate synthase: ACJ67_08230.
(2) 2-Dehydro-3-deoxy-D-arabino-heptonate 7-phosphate => 3-Dehydroquinate. 2-Dehydro-3-deoxy-D-arabino-heptonate 7-phosphate <=> 3-Dehydroquinate + Orthophosphate (R03083, EC 4.2.3.4). Catalysed by 3-dehydroquinate synthase: ACJ67_00945.
(3) 3-Dehydroquinate <=> 3-Dehydroshikimate. 3-Dehydroquinate <=> 3-Dehydroshikimate + H2O (R03084, EC 4.2.1.10). Catalysed by 3-dehydroquinate dehydratase II: ACJ67_14110.
(4) 3-Dehydroshikimate <=> Shikimate. Shikimate + NADP+ <=> 3-Dehydroshikimate + NADPH + H+ (R02413, EC 1.1.1.25). Catalysed by shikimate dehydrogenase: aroE (ACJ67_14020).
(5) Shikimate => Shikimate 3-phosphate. ATP + Shikimate <=> ADP + Shikimate 3-phosphate (R02412, EC 2.7.1.71). Catalysed by shikimate kinase: ACJ67_00940.
(6) Shikimate 3-phosphate <=> 5-O-(1-Carboxyvinyl)-3-phosphoshikimate. Phosphoenolpyruvate + Shikimate 3-phosphate <=> Orthophosphate + 5-O-(1-Carboxyvinyl)-3-phosphoshikimate (R03460, EC 2.5.1.19). Catalysed by 3-phosphoshikimate 1-carboxyvinyltransferase: ACJ67_07695.
(7) 5-O-(1-Carboxyvinyl)-3-phosphoshikimate => Chorismate. 5-O-(1-Carboxyvinyl)-3-phosphoshikimate <=> Chorismate + Orthophosphate (R01714, EC 4.2.3.5). Catalysed by chorismate synthase: ACJ67_03110.

[Reaction sequence 2]
(1) Chorismate => Anthranilate. Chorismate + Ammonia <=> Anthranilate + Pyruvate + H2O (R00985, EC 4.1.3.27). Catalysed by anthranilate synthase component I: ACJ67_14205; anthranilate synthase component II: ACJ67_14210. Alternatively: Chorismate + L-Glutamine <=> Anthranilate + Pyruvate + L-Glutamate (R00986, EC 4.1.3.27). Catalysed by anthranilate synthase component I: ACJ67_14205; anthranilate synthase component II: ACJ67_14210.
(2) Anthranilate <=> N-(5-Phospho-D-ribosyl)anthranilate. N-(5-Phospho-D-ribosyl)anthranilate + Diphosphate <=> Anthranilate + 5-Phospho-alpha-D-ribose 1-diphosphate (R01073, EC 2.4.2.18). Catalysed by anthranilate phosphoribosyltransferase: ACJ67_14215.
(3) N-(5-Phospho-D-ribosyl)anthranilate <=> 1-(2-Carboxyphenylamino)-1-deoxy-D-ribulose 5-phosphate (R03509, EC 5.3.1.24). Catalysed by phosphoribosylanthranilate isomerase: ACJ67_08295.
(4) 1-(2-Carboxyphenylamino)-1-deoxy-D-ribulose 5-phosphate <=> Indoleglycerol phosphate. 1-(2-Carboxyphenylamino)-1-deoxy-D-ribulose 5-phosphate <=> Indoleglycerol phosphate + CO2 + H2O (R03508, EC 4.1.1.48). Catalysed by indole-3-glycerol phosphate synthase: trpC (ACJ67_14225).
(5) Indoleglycerol phosphate <=> L-Tryptophan. L-Serine + Indoleglycerol phosphate <=> L-Tryptophan + D-Glyceraldehyde 3-phosphate + H2O (R02722, EC 4.2.1.20). Catalysed by tryptophan synthase alpha chain: ACJ67_08285; tryptophan synthase beta chain: ACJ67_08290.

[Reaction sequence 3]
(1) Chorismate <=> Prephenate (R01715, EC 5.4.99.5). Catalysed by chorismate mutase / prephenate dehydratase: ACJ67_08240.
(2) Prephenate <=> 3-(4-Hydroxyphenyl)pyruvate. Prephenate + NAD+ <=> 3-(4-Hydroxyphenyl)pyruvate + CO2 + NADH + H+ (R01728, EC 1.3.1.12). Catalysed by prephenate dehydrogenase: ACJ67_07690.
(3) 3-(4-Hydroxyphenyl)pyruvate <=> L-Tyrosine. L-Tyrosine + 2-Oxoglutarate <=> 3-(4-Hydroxyphenyl)pyruvate + L-Glutamate (R00734, EC 2.6.1.1, 2.6.1.9). Catalysed by aspartate aminotransferase: ACJ67_06470; histidinol-phosphate aminotransferase: ACJ67_02415, ACJ67_08235.

[Further reactions]
Prephenate => Phenylpyruvate. Prephenate <=> Phenylpyruvate + H2O + CO2 (R01373, EC 4.2.1.51). Catalysed by chorismate mutase / prephenate dehydratase: ACJ67_08240.
Phenylpyruvate <=> L-Phenylalanine. L-Phenylalanine + 2-Oxoglutarate <=> Phenylpyruvate + L-Glutamate (R00694, EC 2.6.1.1, 2.6.1.9). Catalysed by aspartate aminotransferase: ACJ67_06470; histidinol-phosphate aminotransferase: ACJ67_02415, ACJ67_08235.
L-Arogenate => L-Phenylalanine. L-Arogenate <=> L-Phenylalanine + H2O + CO2 (R00691, EC 4.2.1.51). Catalysed by chorismate mutase / prephenate dehydratase: ACJ67_08240.
Indoleglycerol phosphate <=> Indole. Indoleglycerol phosphate <=> Indole + D-Glyceraldehyde 3-phosphate (R02340, EC 4.2.1.20). Catalysed by tryptophan synthase alpha chain: ACJ67_08285; tryptophan synthase beta chain: ACJ67_08290.
Indole => L-Tryptophan. L-Serine + Indole <=> L-Tryptophan + H2O (R00674, EC 4.2.1.20). Catalysed by tryptophan synthase alpha chain: ACJ67_08285; tryptophan synthase beta chain: ACJ67_08290.

The pathway described above: Phenylalanine, tyrosine and tryptophan biosynthesis - Methylophilus sp. TWE2
KEGG pathway meu00400
Class: Metabolism > Amino acid metabolism

[Modules complete in this genome]
Shikimate pathway, phosphoenolpyruvate + erythrose-4P => chorismate (M00022)
Tryptophan biosynthesis, chorismate => tryptophan (M00023)
